Reactions with no subsystem in unclassified Prevotella (metagenomic species pangenome msp_1994) (part 1 of 2)
Subsystem of Gut microbiome atlas model msp_1994, a genome-scale metabolic model of unclassified Prevotella (metagenomic species pangenome msp_1994). It holds 293 reactions.

reaction | equation | compartment | EC | gene rule | PMID
rxn00137: Adenosine 3',5'-bisphosphate 3'(2')-phosphohydrolase | H2O + Adenosine 3-5-bisphosphate -> Phosphate + AMP + H+ | cytosol | 3.1.3.7 | - | -
rxn00273: Acetyl-CoA:glycine C-acetyltransferase | CoA + 2-Amino-acetoacetate -> Acetyl-CoA + Glycine | cytosol | 2.3.1.29 | - | -
Biomass_Bacteria | 54.613 H2O + 59.98 ATP + 0.001787 NAD + 4.5e-05 NADH + 0.000335 NADPH + 0.000112 NADP + 0.000168 CoA + 0.01128 NH3 + 0.000223 FAD + 0.000223 Pyridoxal phosphate + 0.000223 S-Adenosyl-L-methionine + 0.000279 Acetyl-CoA + 0.2557 L-Glutamate + 0.000223 Heme + 0.003008 Mn2+ + 0.5953 Glycine + 0.003008 Zn2+ + 0.4991 L-Alanine + 0.2091 GTP + 0.3334 L-Lysine + 0.2342 L-Aspartate + 0.000223 GSH + 0.00376 Sulfate + 0.2874 L-Arginine + 0.1298 CTP + 0.2557 L-Glutamine + 0.2097 L-Serine + 0.000223 TPP + 0.003008 Cu2+ + 0.1493 L-Methionine + 0.1401 UTP + 0.004512 Ca2+ + 0.05523 L-Tryptophan + 0.18 L-Phenylalanine + 0.134 L-Tyrosine + 3.1e-05 Malonyl-CoA + 9.8e-05 Succinyl-CoA + 0.08899 L-Cysteine + 0.000223 Tetrahydrofolate + 0.004512 Cl- + 0.4378 L-Leucine + 0.02481 dATP + 0.03327 Putrescine + 0.0921 L-Histidine + 0.000223 5-10-Methylenetetrahydrofolate + 0.2148 L-Proline + 0.2342 L-Asparagine + 0.003008 Co2+ + 0.4119 L-Valine + 0.2465 L-Threonine + 0.000223 10-Formyltetrahydrofolate + 0.000223 Chorismate + 0.000223 Riboflavin + 0.02561 dGTP + 0.007519 Mg + 0.006744 Spermidine + 0.2823 L-Isoleucine + 0.000223 5-Methyltetrahydrofolate + 0.02561 dCTP + 0.02481 TTP + 0.000223 Siroheme + 5.5e-05 Bactoprenyl diphosphate + 0.006767 Fe2+ + 0.006767 fe3 + 0.001345 two linked disacharide tripeptide murein units (uncrosslinked, middle of chain) + 0.000605 two disacharide linked murein units, tripeptide crosslinked tetrapeptide (A2pm->D-ala) (middle of chain) + 0.005381 two linked disacharide tetrapeptide murein units (uncrosslinked, middle of chain) + 0.005448 two disacharide linked murein units, tetrapeptide corsslinked tetrapeptide (A2pm->D-ala) (middle of chain) + 0.000673 three disacharide linked murein units (tetrapeptide crosslinked tetrapeptide (A2pm->D-ala) & tetrapeptide corsslinked tetrapeptide (A2pm->D-ala)) (middle of chain) -> 59.81 ADP + 58.8062 Phosphate + 0.7498 PPi + 59.81 H+ + Biomass | cytosol | - | - | -
rxn09499: glycine-cleavage complex (lipoamide), mitochondrial | Glycine + H+ + Lipoamide <-> CO2 + S-aminomethyldihydrolipoamide | cytosol | 1.4.4.2 | - | -
rxn09498: glycine-cleavage system (lipoamide) irreversible, mitochondrial | Tetrahydrofolate + S-aminomethyldihydrolipoamide <-> NH3 + 5-10-Methylenetetrahydrofolate + Dihydrolipoamide | cytosol | 2.1.2.10 | - | -
rxn00909: 5-Methyltetrahyfrofolate:(acceptor) oxidoreductase | 5-10-Methylenetetrahydrofolate + FADH2 <-> FAD + 5-Methyltetrahydrofolate | cytosol | 1.5.1.20, 1.7.99.5 | - | -
rxn11007: TMDSf | 5-10-Methylenetetrahydrofolate + dUMP + FMNH2 <-> FMN + Tetrahydrofolate + dTMP | cytosol | 2.1.1.45 | - | -
rxn10951: PDH2 | CoA + Pyruvate + FMN + H+ -> CO2 + Acetyl-CoA + FMNH2 | cytosol | 1.2.7.1 | - | -
rxn01241: Dihydrolipoamide:NAD+ oxidoreductase | NAD + Dihydrolipoamide <-> NADH + H+ + Lipoamide | cytosol | 1.8.1.4 | - | -
rxn09631: thiazole phosphate synthesis (xylulose 5-phosphate), yeast-specific | Glycine + H+ + L-Cysteine + D-Xylulose5-phosphate + O-Acetyl-L-homoserine -> 3 H2O + CO2 + NH3 + Pyruvate + Acetate + GABA + 4-Methyl-5--2-phosphoethyl-thiazole | cytosol | - | - | -
rxn05938 | CoA + Pyruvate + Oxidizedferredoxin -> CO2 + Acetyl-CoA + H+ + Reducedferredoxin | cytosol | 1.2.7.1 | - | -
rxn05937: Ferredoxin:NADP+ oxidoreductase | NADP + H+ + Reducedferredoxin <-> NADPH + Oxidizedferredoxin | cytosol | 1.18.1.2 | - | -
rxn05939: 2-oxoglutarate synthase (rev) | CO2 + H+ + Succinyl-CoA + Reducedferredoxin <-> CoA + 2-Oxoglutarate + Oxidizedferredoxin | cytosol | 1.2.7.3 | - | -
rxn02339: 4-Hydroxy-L-glutamate:2-oxoglutarate aminotransferase | 2-Oxoglutarate + 4-Hydroxy-L-glutamate <-> L-Glutamate + 4-Hydroxy-2-oxoglutarate | cytosol | 2.6.1.23, 2.6.1.1 | - | -
rxn01210: 10-Formyltetrahydrofolate:L-glutamate ligase (ADP-forming) | ATP + L-Glutamate + 10-Formyltetrahydrofolate -> ADP + Phosphate + H+ + 10-Formyl-THF-L-glutamate | cytosol | 6.3.2.12, 6.3.2.17 | - | -
rxn06882: 10-Formyltetrahydrofolyl L-glutamate:L-glutamate gamma-ligase | ATP + L-Glutamate + 10-Formyl-THF-L-glutamate -> ADP + Phosphate + H+ + 10-Formyl-THF-polyglutamate | cytosol | 6.3.2.17 | - | -
rxn05794: Oxalosuccinate:NADP+ oxidoreductase (decarboxylating) | NADPH + CO2 + 2-Oxoglutarate -> NADP + 2 H+ + Oxalosuccinate | cytosol | 1.1.1.42 | - | -
rxn11732 | NADH + 2-Oxoglutarate + H+ -> NAD + 2-Hydroxyglutarate | cytosol | 1.1.1.95 | - | -
rxn05940: 2-oxobutanoate:ferredoxin 2-oxidoreductase (CoA-propionylating) | CoA + 2-Oxobutyrate + Oxidizedferredoxin <-> CO2 + H+ + Propionyl-CoA + Reducedferredoxin | cytosol | 1.2.7.1, 1.2.7.2 | - | -
rxn90004 | Pyruvate + dCTP <-> Phosphoenolpyruvate + dCDP | cytosol | 2.7.1.40 | - | -
rxn00411: CTP:pyruvate O2-phosphotransferase | Phosphoenolpyruvate + CDP -> Pyruvate + CTP | cytosol | 2.7.1.40 | - | -
rxn90005 | Pyruvate + TTP <-> Phosphoenolpyruvate + dTDP | cytosol | 2.7.1.40 | - | -
rxn00460: UTP:pyruvate O2-phosphotransferase | UDP + Phosphoenolpyruvate -> Pyruvate + UTP | cytosol | 2.7.1.40 | - | -
rxn00556: UTP:D-fructose-6-phosphate 1-phosphotransferase | UTP + D-fructose-6-phosphate -> UDP + D-fructose-1,6-bisphosphate | cytosol | 2.7.1.11 | - | -
rxn01347: UTP:Sedoheptulose 7-phosphate 1-phosphotransferase | UTP + Sedoheptulose7-phosphate -> UDP + Sedoheptulose 1,7-bisphosphate | cytosol | 2.7.1.11 | - | -
rxn00517: ITP:pyruvate O2-phosphotransferase | Phosphoenolpyruvate + IDP -> Pyruvate + ITP | cytosol | 2.7.1.40 | - | -
rxn00557: ITP:D-fructose-6-phosphate 1-phosphotransferase | ITP + D-fructose-6-phosphate -> IDP + D-fructose-1,6-bisphosphate | cytosol | 2.7.1.11 | - | -
rxn01348: ITP:Sedoheptulose 7-phosphate 1-phosphotransferase | ITP + Sedoheptulose7-phosphate -> IDP + Sedoheptulose 1,7-bisphosphate | cytosol | 2.7.1.11 | - | -
rxn00554: CTP:D-fructose-6-phosphate 1-phosphotransferase | CTP + D-fructose-6-phosphate -> CDP + D-fructose-1,6-bisphosphate | cytosol | 2.7.1.11 | - | -
rxn01346: CTP:Sedoheptulose 7-phosphate 1-phosphotransferase | CTP + Sedoheptulose7-phosphate -> CDP + Sedoheptulose 1,7-bisphosphate | cytosol | 2.7.1.11 | - | -
rxn08306: CDP-diacylglycerol synthetase (n-C12:0) | CTP + 1,2-didodecanoyl-sn-glycerol 3-phosphate <-> PPi + CDP-1,2-didodecanoylglycerol | cytosol | 2.7.7.41 | - | -
rxn09108: Phosphatidylglycerol synthase (n-C12:0) | Glycerol-3-phosphate + CDP-1,2-didodecanoylglycerol <-> CMP + Phosphatidylglycerophosphate didodecanoyl | cytosol | 2.7.8.5 | - | -
rxn09205: Phosphatidylserine syntase (n-C12:0) | L-Serine + CDP-1,2-didodecanoylglycerol -> CMP + H+ + phosphatidylserine didodecanoyl | cytosol | 2.7.8.8 | - | -
rxn09197: Phosphatidylserine decarboxylase (n-C12:0) | 2 H+ + phosphatidylserine didodecanoyl <-> CO2 + phosphatidylethanolamine didodecanoyl | cytosol | 4.1.1.65 | - | -
rxn08307: CDP-diacylglycerol synthetase (n-C14:0) | CTP + 1,2-ditetradecanoyl-sn-glycerol 3-phosphate <-> PPi + CDP-1,2-ditetradecanoylglycerol | cytosol | 2.7.7.41 | - | -
rxn09109: Phosphatidylglycerol synthase (n-C14:0) | Glycerol-3-phosphate + CDP-1,2-ditetradecanoylglycerol <-> CMP + Phosphatidylglycerophosphate ditetradecanoyl | cytosol | 2.7.8.5 | - | -
rxn09206: Phosphatidylserine syntase (n-C14:0) | L-Serine + CDP-1,2-ditetradecanoylglycerol -> CMP + H+ + phosphatidylserine ditetradecanoyl | cytosol | 2.7.8.8 | - | -
rxn09198: Phosphatidylserine decarboxylase (n-C14:0) | 2 H+ + phosphatidylserine ditetradecanoyl <-> CO2 + phosphatidylethanolamine ditetradecanoyl | cytosol | 4.1.1.65 | - | -
rxn08308: CDP-diacylglycerol synthetase (n-C14:1) | CTP + 1,2-ditetradec-7-enoyl-sn-glycerol 3-phosphate <-> PPi + CDP-1,2-ditetradec-7-enoylglycerol | cytosol | 2.7.7.41 | - | -
rxn09110: Phosphatidylglycerol synthase (n-C14:1) | Glycerol-3-phosphate + CDP-1,2-ditetradec-7-enoylglycerol <-> CMP + Phosphatidylglycerophosphate ditetradec-7-enoyl | cytosol | 2.7.8.5 | - | -
rxn09207: Phosphatidylserine syntase (n-C14:1) | L-Serine + CDP-1,2-ditetradec-7-enoylglycerol -> CMP + H+ + phosphatidylserine ditetradec-7-enoyl | cytosol | 2.7.8.8 | - | -
rxn09199: Phosphatidylserine decarboxylase (n-C14:1) | 2 H+ + phosphatidylserine ditetradec-7-enoyl <-> CO2 + phosphatidylethanolamine ditetradec-7-enoyl | cytosol | 4.1.1.65 | - | -
rxn08309: CDP-diacylglycerol synthetase (n-C16:0) | CTP + 1,2-dihexadecanoyl-sn-glycerol 3-phosphate <-> PPi + CDP-1,2-dihexadecanoylglycerol | cytosol | 2.7.7.41 | - | -
rxn09111: Phosphatidylglycerol synthase (n-C16:0) | Glycerol-3-phosphate + CDP-1,2-dihexadecanoylglycerol -> CMP + Phosphatidylglycerophosphate dihexadecanoyl | cytosol | 2.7.8.5 | - | -
rxn09208: Phosphatidylserine syntase (n-C16:0) | L-Serine + CDP-1,2-dihexadecanoylglycerol -> CMP + H+ + phosphatidylserine dihexadecanoyl | cytosol | 2.7.8.8 | - | -
rxn09200: Phosphatidylserine decarboxylase (n-C16:0) | 2 H+ + phosphatidylserine dihexadecanoyl <-> CO2 + phosphatidylethanolamine dihexadecanoyl | cytosol | 4.1.1.65 | - | -
rxn08310: CDP-diacylglycerol synthetase (n-C16:1) | CTP + 1,2-dihexadec-9-enoyl-sn-glycerol 3-phosphate <-> PPi + CDP-1,2-dihexadec-9-enoylglycerol | cytosol | 2.7.7.41 | - | -
rxn09112: Phosphatidylglycerol synthase (n-C16:1) | Glycerol-3-phosphate + CDP-1,2-dihexadec-9-enoylglycerol <-> CMP + Phosphatidylglycerophosphate dihexadec-9-enoyl | cytosol | 2.7.8.5 | - | -
rxn09209: Phosphatidylserine syntase (n-C16:1) | L-Serine + CDP-1,2-dihexadec-9-enoylglycerol -> CMP + H+ + phosphatidylserine dihexadec-9-enoyl | cytosol | 2.7.8.8 | - | -
rxn09201: Phosphatidylserine decarboxylase (n-C16:1) | 2 H+ + phosphatidylserine dihexadec-9-enoyl <-> CO2 + phosphatidylethanolamine dihexadec-9enoyl | cytosol | 4.1.1.65 | - | -
rxn08311: CDP-diacylglycerol synthetase (n-C18:0) | CTP + 1,2-dioctadecanoyl-sn-glycerol 3-phosphate <-> PPi + CDP-1,2-dioctadecanoylglycerol | cytosol | 2.7.7.41 | - | -
rxn09113: Phosphatidylglycerol synthase (n-C18:0) | Glycerol-3-phosphate + CDP-1,2-dioctadecanoylglycerol <-> CMP + Phosphatidylglycerophosphate dioctadecanoyl | cytosol | 2.7.8.5 | - | -
rxn09210: Phosphatidylserine syntase (n-C18:0) | L-Serine + CDP-1,2-dioctadecanoylglycerol -> CMP + H+ + phosphatidylserine dioctadecanoyl | cytosol | 2.7.8.8 | - | -
rxn09202: Phosphatidylserine decarboxylase (n-C18:0) | 2 H+ + phosphatidylserine dioctadecanoyl <-> CO2 + phosphatidylethanolamine dioctadecanoyl | cytosol | 4.1.1.65 | - | -
rxn08312: CDP-diacylglycerol synthetase (n-C18:1) | CTP + 1,2-dioctadec-11-enoyl-sn-glycerol 3-phosphate <-> PPi + CDP-1,2-dioctadec-11-enoylglycerol | cytosol | 2.7.7.41 | - | -
rxn09114: Phosphatidylglycerol synthase (n-C18:1) | Glycerol-3-phosphate + CDP-1,2-dioctadec-11-enoylglycerol <-> CMP + Phosphatidylglycerophosphate dioctadec-11-enoyl | cytosol | 2.7.8.5 | - | -
rxn09211: Phosphatidylserine syntase (n-C18:1) | L-Serine + CDP-1,2-dioctadec-11-enoylglycerol -> CMP + H+ + phosphatidylserine dioctadec-11-enoyl | cytosol | 2.7.8.8 | - | -
rxn09203: Phosphatidylserine decarboxylase (n-C18:1) | 2 H+ + phosphatidylserine dioctadec-11-enoyl <-> CO2 + phosphatidylethanolamine dioctadec-11-enoyl | cytosol | 4.1.1.65 | - | -
rxn09237: ribonucleoside-triphosphate reductase (CTP) (flavodoxin) | CTP + flavodoxin (reduced) <-> H2O + dCTP + flavodoxin (oxidized) | cytosol | - | - | -
rxn08519: flavodoxin reductase (NADPH) | NADPH + H+ + flavodoxin (oxidized) <-> NADP + flavodoxin (reduced) | cytosol | 1.18.1.2 | - | -
rxn09235: ribonucleoside-triphosphate reductase (ATP) (flavodoxin) | ATP + flavodoxin (reduced) <-> H2O + dATP + flavodoxin (oxidized) | cytosol | - | - | -
rxn09616: mevalonate kinase (ctp) | CTP + Mevalonic acid -> CDP + 5-phosphomevalonate | cytosol | 2.7.1.36 | - | -
rxn10003: phosphopantothenate-cysteine ligase | CTP + L-Cysteine + 4-phosphopantothenate -> Phosphate + H+ + CDP + (R)-4'-Phosphopantothenoyl-L-cysteine | cytosol | 6.3.2.5 | - | -
rxn10220: isoheptadecanoyl-phosphatidate cytidylyltransferase | CTP + 1,2-diisoheptadecanoyl-sn-glycerol 3-phosphate <-> PPi + CDP-1,2-diisoheptadecanoylglycerol | cytosol | 2.7.7.41 | - | -
rxn10226: isoheptadecanoyl-CDPdiacylglycerol-serine O-phosphatidyltransferase | L-Serine + CDP-1,2-diisoheptadecanoylglycerol -> CMP + H+ + Diisoheptadecanoylphosphatidylserine | cytosol | 2.7.8.8 | - | -
rxn10259: isoheptadecanoyl-CDPdiacylglycerol:sn-glycerol-3-phosphate 3-phosphatidyltransferase | Glycerol-3-phosphate + CDP-1,2-diisoheptadecanoylglycerol -> CMP + Diisoheptadecanoylphosphatidylglycerophosphate | cytosol | 2.7.8.5 | - | -
rxn10221: anteisoheptadecanoyl-phosphatidate cytidylyltransferase | CTP + 1,2-dianteisoheptadecanoyl-sn-glycerol 3-phosphate <-> PPi + CDP-1,2-dianteisoheptadecanoylglycerol | cytosol | 2.7.7.41 | - | -
rxn10227: anteisoheptadecanoyl-CDPdiacylglycerol-serine O-phosphatidyltransferase | L-Serine + CDP-1,2-dianteisoheptadecanoylglycerol -> CMP + H+ + Dianteisoheptadecanoylphosphatidylserine | cytosol | 2.7.8.8 | - | -
rxn10260: anteisoheptadecanoyl-CDPdiacylglycerol:sn-glycerol-3-phosphate 3-phosphatidyltransferase | Glycerol-3-phosphate + CDP-1,2-dianteisoheptadecanoylglycerol -> CMP + Dianteisoheptadecanoylphosphatidylglycerophosphate | cytosol | 2.7.8.5 | - | -
rxn10222: isotetradecanoyl-phosphatidate cytidylyltransferase | CTP + 1,2-diisotetradecanoyl-sn-glycerol 3-phosphate <-> PPi + CDP-1,2-diisotetradecanoylglycerol | cytosol | 2.7.7.41 | - | -
rxn10228: isotetradecanoyl-CDPdiacylglycerol-serine O-phosphatidyltransferase | L-Serine + CDP-1,2-diisotetradecanoylglycerol -> CMP + H+ + Diisotetradecanoylphosphatidylserine | cytosol | 2.7.8.8 | - | -
rxn10261: isotetradecanoyl-CDPdiacylglycerol:sn-glycerol-3-phosphate 3-phosphatidyltransferase | Glycerol-3-phosphate + CDP-1,2-diisotetradecanoylglycerol -> CMP + Diisotetradecanoylphosphatidylglycerophosphate | cytosol | 2.7.8.5 | - | -
rxn10223: isopentadecanoyl-phosphatidate cytidylyltransferase | CTP + 1,2-diisopentadecanoyl-sn-glycerol 3-phosphate <-> PPi + CDP-1,2-diisopentadecanoylglycerol | cytosol | 2.7.7.41 | - | -
rxn10229: isopentadecanoyl-CDPdiacylglycerol-serine O-phosphatidyltransferase | L-Serine + CDP-1,2-diisopentadecanoylglycerol -> CMP + H+ + Diisopentadecanoylphosphatidylserine | cytosol | 2.7.8.8 | - | -
rxn10262: isopentadecanoyl-CDPdiacylglycerol:sn-glycerol-3-phosphate 3-phosphatidyltransferase | Glycerol-3-phosphate + CDP-1,2-diisopentadecanoylglycerol -> CMP + Diisopentadecanoylphosphatidylglycerophosphate | cytosol | 2.7.8.5 | - | -
rxn10224: anteisopentadecanoyl-phosphatidate cytidylyltransferase | CTP + 1,2-dianteisopentadecanoyl-sn-glycerol 3-phosphate <-> PPi + CDP-1,2-dianteisopentadecanoylglycerol | cytosol | 2.7.7.41 | - | -
rxn10230: anteisopentadecanoyl-CDPdiacylglycerol-serine O-phosphatidyltransferase | L-Serine + CDP-1,2-dianteisopentadecanoylglycerol -> CMP + H+ + Dianteisopentadecanoylphosphatidylserine | cytosol | 2.7.8.8 | - | -
rxn10263: anteisopentadecanoyl-CDPdiacylglycerol:sn-glycerol-3-phosphate 3-phosphatidyltransferase | Glycerol-3-phosphate + CDP-1,2-dianteisopentadecanoylglycerol -> CMP + Dianteisopentadecanoylphosphatidylglycerophosphate | cytosol | 2.7.8.5 | - | -
rxn10225: isohexadecanoyl-phosphatidate cytidylyltransferase | CTP + 1,2-diisohexadecanoyl-sn-glycerol 3-phosphate <-> PPi + CDP-1,2-diisohexadecanoylglycerol | cytosol | 2.7.7.41 | - | -
rxn10231: isohexadecanoyl-CDPdiacylglycerol-serine O-phosphatidyltransferase | L-Serine + CDP-1,2-diisohexadecanoylglycerol -> CMP + H+ + Diisohexadecanoylphosphatidylserine | cytosol | 2.7.8.8 | - | -
rxn10264: isohexadecanoyl-CDPdiacylglycerol:sn-glycerol-3-phosphate 3-phosphatidyltransferase | Glycerol-3-phosphate + CDP-1,2-diisohexadecanoylglycerol -> CMP + Diisohexadecanoylphosphatidylglycerophosphate | cytosol | 2.7.8.5 | - | -
rxn00547: ATP:D-fructose 6-phosphotransferase | ATP + D-Fructose -> ADP + D-fructose-6-phosphate | cytosol | 2.7.1.1, 2.7.1.4 | - | -
rxn00558: D-Glucose-6-phosphate ketol-isomerase | D-glucose-6-phosphate <-> D-fructose-6-phosphate | cytosol | 5.3.1.9 | - | -
rxn00585: trans-1,2-dihydrobenzene-1,2-diol:NADP+ oxidoreductase | NADP + trans-1,2-Dihydrobenzene-1,2-diol -> NADPH + H+ + Catechol | cytosol | 1.3.1.20 | - | -
rxn00609: 1L-myo-Inositol-1-phosphate lyase (isomerizing) | Inositol 1-phosphate <-> D-glucose-6-phosphate | cytosol | 5.5.1.4 | - | -
rxn00743: Glycerone phosphate phosphohydrolase (alkaline optimum) | H2O + Glycerone-phosphate -> Phosphate + H+ + Glycerone | cytosol | 3.1.3.1 | - | -
rxn00925: Phenol sulfate sulfohydrolase | H2O + Arylsulfate -> Sulfate + H+ + Phenol | cytosol | 3.1.6.1 | - | -
rxn09240: Sulfate adenyltransferase | H2O + ATP + GTP + Sulfate -> Phosphate + PPi + GDP + APS | cytosol | 2.7.7.4 | - | -
rxn00955: S-(5-deoxy-D-ribos-5-yl)-L-homocysteine homocysteine-lyase | H2O + S-Ribosylhomocysteine -> D-Ribose + Homocysteine | cytosol | 4.4.1.21 | - | -
rxn00973: citrate hydro-lyase | Citrate <-> Isocitrate | cytosol | 4.2.1.3 | - | -
rxn01228: Lactose 6-phosphate galactohydrolase | H2O + Lactose-6-phosphate -> Phosphate + H+ + LACT | cytosol | 3.2.1.23 | - | -
rxn00816: Lactose galactohydrolase | H2O + LACT -> D-Glucose + Galactose | cytosol | 3.2.1.108, 3.2.1.23 | - | -
rxn08129: Amylomaltase (maltohexaose) | Maltose + Maltohexaose <-> D-Glucose + Maltoheptaose | cytosol | 2.4.1.25 | - | -
rxn09502: Glucokinase | ATP + D-Glucose -> ADP + beta-D-Glucose 6-phosphate | cytosol | 2.7.1.2 | - | -
rxn08582: aldose-1-epimerase | beta D-Galactose <-> Galactose | cytosol | 5.1.3.3 | - | -
rxn01321: N-Acyl-O-acetylneuraminate O-acetylesterase | H2O + N-Acetyl-O-acetylneuraminate -> Acetate + H+ + Neu5Ac | cytosol | 3.1.1.53 | - | -
rxn01684: Purine nucleoside:orthophosphate ribosyltransferase | Phosphate + H+ + Nebularine <-> Purine + Ribose 1-phosphate | cytosol | 2.4.2.1 | - | -
rxn02046: D-O-Phosphoserine phosphohydrolase | H2O + D-O-Phosphoserine -> Phosphate + H+ + D-Serine | cytosol | 3.1.3.3 | - | -
rxn02138: dTDPglucose 4-epimerase | dTDPglucose <-> dTDP-galactose | cytosol | 5.1.3.2 | - | -
rxn02195: 3'-Ribonucleotide phosphohydrolase | H2O + 3'-Ribonucleotide -> Phosphate + H+ + Ribonucleoside | cytosol | 3.1.3.6 | - | -
rxn02454: Nucleoside-2',3'-cyclic-phosphate 3'-nucleotidohydrolase | H2O + 2',3'-Cyclic nucleotide -> Nucleoside 3'-phosphate | cytosol | 3.1.4.16 | - | -
rxn02581: Galactosylglycerol galactohydrolase | H2O + Galactosylglycerol -> Glycerol + Galactose | cytosol | 3.2.1.23 | - | -
rxn02822: Digalactosylceramide galactohydrolase | H2O + Digalactosylceramide -> Galactose + Cerebroside | cytosol | 3.2.1.22 | - | -
rxn02875: N-Acetylmuramoyl-Ala amidohydrolase | H2O + N-Acetylmuramoyl-Ala <-> L-Alanine + N-Acetyl-D-muramoate | cytosol | 3.5.1.28 | - | -
rxn14346: N-Acetylmuramoyl-Ala amidohydrolase | H2O + N-Acetylmuramoyl-Ala <-> L-Alanine + N-Acetylmuramate | cytosol | 3.5.1.28 | - | -
rxn02922: Trihexosylceramide N-acetylhexosaminohydrolase | H2O + Globoside -> N-Acetyl-D-chondrosamine + Trihexosylceramide | cytosol | 3.2.1.52 | - | -
rxn03093: 3beta-hydroxy-4beta-methyl-5alpha-cholest-7-ene-4alpha- | NAD + 3beta-Hydroxy-4beta-methyl-5alpha-cholest-7-ene-4alpha-carboxylate <-> NADH + CO2 + 4alpha-Methyl-5alpha-cholest-7-en-3-one | cytosol | 1.1.1.170 | - | -
rxn04947: 3beta-hydroxy-4beta-methyl-5alpha-cholest-7-ene-4alpha- | NADP + 3beta-Hydroxy-4beta-methyl-5alpha-cholest-7-ene-4alpha-carboxylate <-> NADPH + CO2 + 4alpha-Methyl-5alpha-cholest-7-en-3-one | cytosol | 1.1.1.170 | - | -
rxn03123: UDPgalactose:beta-D-galactosyl-1,4-N-acetyl-D-glucosamine | UDP-galactose + N-Acetyllactosamine <-> UDP + alpha-D-Galactosyl-1,3-beta-D-galactosyl-1,4-N-acetyl-D-glucosamine | cytosol | 2.4.1.87 | - | -
rxn03158: UDPgalactose:beta-D-galactosyl-beta-1,4-N-acetyl-D-glucosaminyl- | UDP-galactose + beta-D-Galactosyl-beta-1,4-N-acetyl-D-glucosaminylglycopeptide <-> UDP + alpha-D-Galactosyl-1,3-D-galactosylbeta-1,4-N-acetyglucosaminyl- glycopeptide | cytosol | 2.4.1.87 | - | -
rxn03269: dTDP-6-deoxy-L-mannose:NADP+ 4-oxidoreductase | NADPH + H+ + GDP-4-oxo-L-rhamnose -> NADP + GDP-L-rhamnose | cytosol | 1.1.1.133 | - | -
rxn03282 | NAD + 5beta-Cholestane-3alpha,7alpha,26-triol <-> NADH + H+ + 3alpha,7alpha-Dihydroxy-5beta-cholestan-26-al | cytosol | 1.1.1.1 | - | -
rxn03372: ATP:adenylylsulfate 3'-phosphotransferase | ATP + Adenylylselenate <-> ADP + H+ + 3'-Phosphoadenylylselenate | cytosol | 2.7.1.25 | - | -
rxn03409: Undecaprenyl-diphospho-N-acetylmuramoyl-(N-acetylglucosamine)- | ATP + NH3 + Undecaprenyl-diphospho-N-acetylmuramoyl--N-acetylglucosamine-L-ala-D-glu-meso-2-6-diaminopimeloyl-D-ala-D-ala -> ADP + Phosphate + H+ + Undecaprenyl-diphospho-N-acetylmuramoyl-(N-acetylglucosamine)-L-alanyl-D-glutaminyl-meso-2,6-diaminopimeloyl-D-alanyl-D-alanine | cytosol | 6.3.1.2 | - | -
rxn03462: Gal-beta1->3GalNAc-beta1->4Gal-beta1->4Glc-beta1->1'Cer | H2O + GA1 -> Galactose + GA2 | cytosol | 3.2.1.23 | - | -
rxn02495: beta-D-Galactosyl-1,4-beta-D-glucosylceramide | H2O + GA2 -> N-Acetyl-D-chondrosamine + LacCer | cytosol | 3.2.1.52 | - | -
rxn03465: Acylneuraminyl hydrolase | H2O + GQ1 -> Neu5Ac + GT1b | cytosol | 3.2.1.18 | - | -
rxn03467 | H2O + GT1b -> Neu5Ac + GD1b | cytosol | 3.2.1.18 | - | -
rxn03548 | trans-3-Chloro-2-propene-1-ol -> 2 H+ + 3-Chloroallyl aldehyde | cytosol | 1.1.1.1 | - | -
rxn03549 | cis-3-Chloro-2-propene-1-ol -> 2 H+ + 3-Chloroallyl aldehyde | cytosol | 1.1.1.1 | - | -
rxn03634: beta-D-Galactopyranosyl-(13)-N-acetyl-D-hexosamine:phosphate | Phosphate + H+ + Lacto-N-biose <-> N-Acetyl-D-glucosamine + D-Galactose 1-phosphate | cytosol | 2.4.1.211 | - | -
rxn13990: ATP:N-acetyl-D-glucosamine 1-phosphotransferase | ATP + N-Acetyl-D-glucosamine <-> ADP + N-Acetyl-D-glucosamine1-phosphate | cytosol | 2.7.1.162 | - | -
rxn08038: N-acetyl-D-glucosamine 1-phosphatase (periplasm) | H2O + N-Acetyl-D-glucosamine1-phosphate -> Phosphate + H+ + N-Acetyl-D-glucosamine | cytosol | 3.1.3.10 | - | -
rxn08571: D-galactose 1-phosphatase | H2O + D-Galactose 1-phosphate -> Phosphate + H+ + Galactose | cytosol | 3.1.3.10 | - | -
rxn03891: trans-hexaprenyltranstransferase | Isopentenyldiphosphate + all-trans-Hexaprenyl diphosphate -> PPi + all-trans-Heptaprenyl diphosphate | cytosol | 2.5.1.30 | - | -
rxn12008 | Isopentenyldiphosphate + all-trans-Heptaprenyl diphosphate -> PPi + Farnesylfarnesylgeraniol | cytosol | 2.5.1.- | - | -
rxn05028: (E)-octaprenyl-diphosphate:isopentenyl-diphosphate | Isopentenyldiphosphate + Farnesylfarnesylgeraniol -> PPi + Solanesyl diphosphate | cytosol | 2.5.1.11 | - | -
rxn14012: (E)-nonaprenyl-diphosphate:isopentenyl-diphosphatenonaprenyltranstransferase | Isopentenyldiphosphate + Solanesyl diphosphate -> PPi + all trans Decaprenyl diphosphate | cytosol | 2.5.1.- | - | -
rxn05030: di-trans,poly-cis-decaprenyl-diphosphate:isopentenyl-diphosphate | Isopentenyldiphosphate + all trans Decaprenyl diphosphate -> PPi + Bactoprenyl diphosphate | cytosol | 2.5.1.31 | - | -
rxn08958: murein polymerizing transglycosylase 2 (three linked units) | Undecaprenyl-diphospho-N-acetylmuramoyl--N-acetylglucosamine-L-ala-D-glu-meso-2-6-diaminopimeloyl-D-ala-D-ala + two linked disacharide pentapeptide murein units (uncrosslinked, middle of chain) <-> Bactoprenyl diphosphate + three linked disacharide pentapeptide murein units (uncrosslinked, middle of chain) | cytosol | - | - | -
rxn08889: murein crosslinking transpeptidase 1A:(A2pm->D-ala) (periplasm) | three linked disacharide pentapeptide murein units (uncrosslinked, middle of chain) <-> 2 D-Alanine + three disacharide linked murein units (pentapeptide crosslinked tetrapeptide (A2pm->D-ala) tetrapeptide corsslinked tetrapeptide (A2pm->D-ala)) (middle of chain) | cytosol | - | - | -
rxn08890: murein D,D-carboxypeptidase (murein5px4p) (periplasm) | H2O + two disacharide linked murein units, pentapeptide crosslinked tetrapeptide (A2pm->D-ala) (middle of chain) <-> D-Alanine + two disacharide linked murein units, tetrapeptide corsslinked tetrapeptide (A2pm->D-ala) (middle of chain) | cytosol | 3.4.16.4 | - | -
rxn08891: murein D,D-carboxypeptidase (murein5px4px4p) (periplasm) | H2O + three disacharide linked murein units (pentapeptide crosslinked tetrapeptide (A2pm->D-ala) tetrapeptide corsslinked tetrapeptide (A2pm->D-ala)) (middle of chain) <-> D-Alanine + three disacharide linked murein units (tetrapeptide crosslinked tetrapeptide (A2pm->D-ala) & tetrapeptide corsslinked tetrapeptide (A2pm->D-ala)) (middle of chain) | cytosol | 3.4.16.4 | - | -
rxn08892: murein D,D-carboxypeptidase (murein5p5p) (periplasm) | H2O + two linked disacharide pentapeptide murein units (uncrosslinked, middle of chain) <-> D-Alanine + two linked disacharide pentapeptide and tetrapeptide murein units (uncrosslinked, middle of chain) | cytosol | 3.4.16.4 | - | -
rxn08893: murein D,D-carboxypeptidase (murein5p4p) (periplasm) | H2O + two linked disacharide pentapeptide and tetrapeptide murein units (uncrosslinked, middle of chain) <-> D-Alanine + two linked disacharide tetrapeptide murein units (uncrosslinked, middle of chain) | cytosol | 3.4.16.4 | - | -
rxn08894: murein D,D-carboxypeptidase (murein5p3p) (periplasm) | H2O + two linked disacharide pentapeptide and tripeptide murein units (uncrosslinked, middle of chain) <-> D-Alanine + two linked disacharide tetrapeptide and tripeptide murein units (uncrosslinked, middle of chain) | cytosol | 3.4.16.4 | - | -
rxn08927: murein L,D-carboxypeptidase (murein4p4p) (periplasm) | H2O + two linked disacharide tetrapeptide murein units (uncrosslinked, middle of chain) <-> D-Alanine + two linked disacharide tetrapeptide and tripeptide murein units (uncrosslinked, middle of chain) | cytosol | 3.4.17.13 | - | -